# MAPK signaling pathway - fly - Solea solea (common sole)
KEGG pathway ssoe04013
Organism: Solea solea (common sole) (Eukaryotes > Animals > Fishes > other Teleostei)
Projected from a reference pathway through KEGG orthologs, so not all of it need apply to this organism.
Class: Environmental Information Processing > Signal transduction

[Interactions and regulation (reference wiring, genes placed by orthology)]
- egfra/131460245 [EGFR] activates shc1.
- shc1 activates sos2/131466906 [SOS].
- sos2/131466906 [SOS] activates kras/zgc:55558.
- kras/zgc:55558 activates braf.
- braf binds ywhaba group (ywhaba, 131444930 [YWHAB_Q_Z], 131447035 [YWHAB_Q_Z], 131468705 [YWHAB_Q_Z], 131471289 [YWHAB_Q_Z]).
- braf phosphorylates map2k1.
- map2k1 phosphorylates mapk1/mapk3.
- mapk1/mapk3 inhibits cica/cicb, tle2b and 131456579 [ETV6_7] by phosphorylation.
- mapk1/mapk3 phosphorylates ets1.
- ets1 induces expression of prox1a/prox3/131455365 [PROX1].
- tle2b represses expression of nr2e1.
- cica/cicb represses expression of nr2e1.
- 131456579 [ETV6_7] represses expression of prox1a/prox3/131455365 [PROX1].
- 131463758 [RASA1] inhibits kras/zgc:55558.
- ptpn11a/ptpn11b activates grb2b.
- grb2b activates sos2/131466906 [SOS].
- spry2 inhibits grb2b.
- spry2 activates rasa3.
- rasa3 inhibits kras/zgc:55558.
- ppp2cab/131463725 [PPP2C]/131473097 [PPP2C] dephosphorylates ksr2 and braf.
- ksr2 binds ywhaba group.
- cnksr2a/131458079 [CNKSR2]/si:ch211-26b3.4 activates braf.
- cnksr2a/131458079 [CNKSR2]/si:ch211-26b3.4 binds samd12/samd10a/samd10b.
- ipo7 activates mapk1/mapk3.
- xpo1a/xpo1b inhibits 131456579 [ETV6_7].
- siah1 binds tbl1x/tbl1xr1a/131463379 [TBL1].
- siah1 activates ube2d1b group (ube2d1b, ube2d4, ube2d2, 131444970 [UBE2D], 131472360 [UBE2D], 131474533 [UBE2D]).
- frk phosphorylates dok2.
- src/131460730 [SRC] phosphorylates dok2.
- tec phosphorylates dok2.
- rreb1a inhibits june/jun/131472824 [JUN].
- june/jun/131472824 [JUN] induces expression of bmp4, pfn1/pfn2b/131467357 [PFN] and dusp10.
- dusp10 inhibits mapk10 group (mapk10, mapk8b, mapk9, mapk8a) by dephosphorylation.
- mapk10 group phosphorylates june/jun/131472824 [JUN].
- mapk10 group inhibits 131456579 [ETV6_7] by phosphorylation.
- 131456579 [ETV6_7] represses expression of bmp4, pfn1/pfn2b/131467357 [PFN] and dusp10.
- 131448634 [RAC1]/131475099 [RAC1] activates tnika/tnikb and map3k9.
- tnika/tnikb phosphorylates map3k9 and map3k7/131444696 [MAP3K7].
- tnika/tnikb binds traf6.
- traf6 binds map3k7/131444696 [MAP3K7].
- map3k7/131444696 [MAP3K7] phosphorylates map2k7 and map2k4b/131475012 [MAP2K4].
- map2k4b/131475012 [MAP2K4] phosphorylates mapk10 group.
- map2k7 phosphorylates mapk10 group.
- map3k9 phosphorylates map2k7.
- ppm1bb/ppm1ba inhibits map3k9 and map3k7/131444696 [MAP3K7] by dephosphorylation.
- strn3 group (strn3, strn4, strn, 131474105 [STRN1_3_4]) binds mapk10 group, map2k7 and june/jun/131472824 [JUN].
- cyld3 group (cyld3, cyld, cyld2, cyldl) activates traf6.
- tab2 binds traf6 and map3k7/131444696 [MAP3K7].
- bmp4 activates bmpr1bb/bmpr1ba.
- bmpr1bb/bmpr1ba acts indirectly on mapk12b group (mapk12b, mapk14b, mapk14a, mapk13, mapk12a, 131456568 [P38], zgc:171775).
- mapk12b group phosphorylates atf2 and mef2aa.
- mapk12b group indirectly induces expression of tbx2b/131458605 [TBX2].
- atf2 induces expression of duox.
- mef2aa induces expression of sod2.

[Genes]
- ets1 (131462974): C-ets-1 [K02678]
- sos2 (131444496): son of sevenless [K03099]
- 131466906: son of sevenless [K03099]
- traf6 (131459208): (RefSeq) TNF receptor-associated factor 6 isoform X1 [K03175; EC 2.3.2.27]
- 131456579: ETS translocation variant 6/7 [K03211]
- 131463758: Ras GTPase-activating protein 1 [K04352]
- egfra (131459216): (RefSeq) epidermal growth factor receptor [K04361; EC 2.7.10.1]
- 131460245: melanoma receptor tyrosine-protein kinase-like [K04361; EC 2.7.10.1]
- grb2b (131475897): growth factor receptor-bound protein 2 [K04364]
- braf (131456826): (RefSeq) serine/threonine-protein kinase B-raf isoform X1 [K04365; EC 2.7.11.1]
- map2k1 (131470063): (RefSeq) dual specificity mitogen-activated protein kinase kinase 1 [K04368; EC 2.7.12.2]
- mapk1 (131464525): (RefSeq) mitogen-activated protein kinase 1 [K04371; EC 2.7.11.24]
- mapk3 (131474956): (RefSeq) mitogen-activated protein kinase 3 [K04371; EC 2.7.11.24]
- ppp2cab (131458303): (RefSeq) serine/threonine-protein phosphatase 2A catalytic subunit alpha isoform [K04382; EC 3.1.3.16]
- 131463725: serine/threonine-protein phosphatase 2A catalytic subunit beta isoform [K04382; EC 3.1.3.16]
- 131473097: serine/threonine-protein phosphatase 2A catalytic subunit alpha isoform-like [K04382; EC 3.1.3.16]
- 131448634: ras-related C3 botulinum toxin substrate 1-like [K04392]
- 131475099: ras-related C3 botulinum toxin substrate 1-like [K04392]
- tab2 (131443848): TAK1-binding protein 2 [K04404]
- map3k9 (131445076): (RefSeq) mitogen-activated protein kinase kinase kinase 9 isoform X1 [K04417; EC 2.7.11.25]
- map3k5 (131443365): (RefSeq) mitogen-activated protein kinase kinase kinase 5 isoform X1 [K04426; EC 2.7.11.25]
- si:ch211-1i11.3 (131471708): (RefSeq) mitogen-activated protein kinase kinase kinase 5 isoform X1 [K04426; EC 2.7.11.25]
- map3k7 (131443575): (RefSeq) mitogen-activated protein kinase kinase kinase 7 isoform X1 [K04427; EC 2.7.11.25]
- 131444696: mitogen-activated protein kinase kinase kinase 7-like [K04427; EC 2.7.11.25]
- map3k4 (131473757): (RefSeq) mitogen-activated protein kinase kinase kinase 4 isoform X1 [K04428; EC 2.7.11.25]
- map2k4b (131448457): (RefSeq) dual specificity mitogen-activated protein kinase kinase 4b isoform X1 [K04430; EC 2.7.12.2]
- 131475012: dual specificity mitogen-activated protein kinase kinase 4-like isoform X1 [K04430; EC 2.7.12.2]
- map2k7 (131466714): (RefSeq) dual specificity mitogen-activated protein kinase kinase 7 isoform X1 [K04431; EC 2.7.12.2]
- mapk10 (131446151): (RefSeq) mitogen-activated protein kinase 10 isoform X1 [K04440; EC 2.7.11.24]
- mapk8b (131449068): (RefSeq) mitogen-activated protein kinase 8 isoform X1 [K04440; EC 2.7.11.24]
- mapk9 (131472876): (RefSeq) mitogen-activated protein kinase 9 [K04440; EC 2.7.11.24]
- mapk8a (131474312): (RefSeq) mitogen-activated protein kinase 8 isoform X1 [K04440; EC 2.7.11.24]
- 131456568: mitogen-activated protein kinase 11-like [K04441; EC 2.7.11.24]
- mapk12b (131457281): (RefSeq) mitogen-activated protein kinase 12b [K04441; EC 2.7.11.24]
- mapk14b (131460870): (RefSeq) mitogen-activated protein kinase 14B [K04441; EC 2.7.11.24]
- mapk14a (131468577): (RefSeq) mitogen-activated protein kinase 14A isoform X1 [K04441; EC 2.7.11.24]
- mapk13 (131468898): (RefSeq) mitogen-activated protein kinase 13 [K04441; EC 2.7.11.24]
- zgc:171775 (131469014): (RefSeq) STKc_p38 domain-containing protein [K04441; EC 2.7.11.24]
- mapk12a (131470450): (RefSeq) mitogen-activated protein kinase 12 [K04441; EC 2.7.11.24]
- june (131446576): transcription factor AP-1 [K04448]
- jun (131465067): transcription factor AP-1 [K04448]
- 131472824: transcription factor AP-1 [K04448]
- atf2 (131446316): cyclic AMP-dependent transcription factor ATF-2 [K04450]
- ppm1bb (131448349): (RefSeq) protein phosphatase 1bb isoform X1 [K04461; EC 3.1.3.16]
- ppm1ba (131473690): (RefSeq) protein phosphatase 1B isoform X1 [K04461; EC 3.1.3.16]
- tle2b (131465235): transducin-like enhancer protein 4 isoform X1 [K04497]
- siah1 (131470333): (RefSeq) E3 ubiquitin-protein ligase Siah1 [K04506; EC 2.3.2.27]
- tbl1x (131447856): transducin (beta)-like 1 [K04508]
- 131463379: transducin (beta)-like 1 [K04508]
- tbl1xr1a (131465126): transducin (beta)-like 1 [K04508]
- sod2 (131443145): (RefSeq) superoxide dismutase [Mn], mitochondrial isoform X1 [K04564; EC 1.15.1.1]
- bmp4 (131445134): bone morphogenetic protein 4 [K04662]
- 131460730: proto-oncogene tyrosine-protein kinase Src-like isoform X1 [K05704; EC 2.7.10.2]
- src (131468324): (RefSeq) proto-oncogene tyrosine-protein kinase Src isoform X1 [K05704; EC 2.7.10.2]
- pfn1 (131455870): (RefSeq) profilin-1 [K05759]
- pfn2b (131465207): (RefSeq) profilin-2 isoform X1 [K05759]
- 131467357: profilin-2-like isoform X1 [K05759]
- shc1 (131471077): SHC-transforming protein 1 [K06279]
- 131444970: ubiquitin-conjugating enzyme E2 D2-like isoform X1 [K06689; EC 2.3.2.23]
- ube2d1b (131448428): (RefSeq) ubiquitin-conjugating enzyme E2 D1b [K06689; EC 2.3.2.23]
- ube2d4 (131463965): (RefSeq) ubiquitin-conjugating enzyme E2 D4 [K06689; EC 2.3.2.23]
- 131472360: ubiquitin-conjugating enzyme E2 D3-like isoform X1 [K06689; EC 2.3.2.23]
- ube2d2 (131472490): (RefSeq) ubiquitin-conjugating enzyme E2 D2 [K06689; EC 2.3.2.23]
- 131474533: ubiquitin-conjugating enzyme E2 D4-like [K06689; EC 2.3.2.23]
- ptpn11a (131446303): (RefSeq) tyrosine-protein phosphatase non-receptor type 11 isoform X1 [K07293; EC 3.1.3.48]
- ptpn11b (131469056): (RefSeq) tyrosine-protein phosphatase non-receptor type 11b isoform X1 [K07293; EC 3.1.3.48]
- tec (131455833): (RefSeq) tyrosine-protein kinase Tec [K07364; EC 2.7.10.2]
- kras (131470494): GTPase KRas [K07827]
- zgc:55558 (131476171): GTPase KRas [K07827]
- nr2e1 (131443964): nuclear receptor subfamily 2 group E member 1 [K08545]
- cyld3 (131456663): (RefSeq) ubiquitin carboxyl-terminal hydrolase CYLD [K08601; EC 3.4.19.12]
- cyld (131459657): (RefSeq) ubiquitin carboxyl-terminal hydrolase CYLD isoform X1 [K08601; EC 3.4.19.12]
- cyld2 (131460862): (RefSeq) ubiquitin carboxyl-terminal hydrolase CYLD [K08601; EC 3.4.19.12]
- cyldl (131465869): (RefSeq) ubiquitin carboxyl-terminal hydrolase CYLD [K08601; EC 3.4.19.12]
- tnika (131444539): (RefSeq) TRAF2 and NCK interacting kinase a isoform X1 [K08840; EC 2.7.11.1]
- tnikb (131455404): (RefSeq) TRAF2 and NCK interacting kinase b isoform X1 [K08840; EC 2.7.11.1]
- frk (131443642): (RefSeq) tyrosine-protein kinase SRK2 isoform X1 [K08892; EC 2.7.10.2]
- mef2aa (131469620): MADS-box transcription enhancer factor 2A [K09260]
- 131458605: T-box protein 2 [K10176]
- tbx2b (131462203): T-box protein 2 [K10176]
- rasa3 (131459494): Ras GTPase-activating protein 3 [K12380]
- duox (131470385): (RefSeq) dual oxidase 1 [K13411; EC 1.6.3.1, 1.11.1.-]
- bmpr1bb (131445904): (RefSeq) bone morphogenetic protein receptor, type IBb isoform X1 [K13578; EC 2.7.11.30]
- bmpr1ba (131464529): (RefSeq) bone morphogenetic protein receptor type-1B [K13578; EC 2.7.11.30]
- xpo1a (131466634): exportin-1 [K14290]
- xpo1b (131473656): exportin-1 [K14290]
- 131444930: 14-3-3 protein zeta-like [K16197]
- 131447035: 14-3-3 protein beta/alpha-B-like [K16197]
- ywhaba (131460297): (RefSeq) 14-3-3 protein beta/alpha-A [K16197]
- 131468705: 14-3-3 protein beta/alpha-1 [K16197]
- 131471289: 14-3-3 protein beta/alpha-like [K16197]
- spry2 (131455546): protein sprouty homolog 2 [K17383]
- 131458079: connector enhancer of kinase suppressor of Ras 2 [K17536]
- cnksr2a (131459860): connector enhancer of kinase suppressor of Ras 2 [K17536]
- si:ch211-26b3.4 (131473117): connector enhancer of kinase suppressor of Ras 2 [K17536]
- strn3 (131445053): striatin 1/3/4 [K17608]
- strn4 (131462488): striatin 1/3/4 [K17608]
- strn (131467051): striatin 1/3/4 [K17608]
- 131474105: striatin 1/3/4 [K17608]
- ksr2 (131464003): (RefSeq) kinase suppressor of Ras 2 isoform X1 [K18529; EC 2.7.11.1]
- rreb1a (131472873): ras-responsive element-binding protein 1 [K20210]
- prox1a (131443276): prospero homeobox 1 [K20211]
- 131455365: prospero homeobox 1 [K20211]
- prox3 (131457238): prospero homeobox 1 [K20211]
- dusp10 (131443709): (RefSeq) dual specificity protein phosphatase 10 [K20216; EC 3.1.3.16, 3.1.3.48]
- ipo7 (131459566): importin-7 [K20223]
- cica (131447104): capicua transcriptional repressor [K20225]
- cicb (131471087): capicua transcriptional repressor [K20225]
- dok2 (131463494): docking protein 2 [K20234]
- samd12 (131447281): sterile alpha motif domain-containing protein 10/12 [K28209]
- samd10a (131469009): sterile alpha motif domain-containing protein 10/12 [K28209]
- samd10b (131469099): sterile alpha motif domain-containing protein 10/12 [K28209]
